DTMP biosynthesis via salvage pathway in Sedimentitalea nanhaiensis

Class: Pyrimidine metabolism. Proteins placed by automatic annotation (unreviewed entries).

Sub-pathway: dTMP from thymine
Step 1 of 2: thymidine phosphorylase (EC 2.4.2.4); pyrimidine-nucleoside phosphorylase (EC 2.4.2.2). Genes: deoA (SAMN05216236_12548, A0A1I7DB33)
  thymidine + phosphate = 2-deoxy-alpha-D-ribose 1-phosphate + thymine [RHEA:16037]
